# Protein biosynthesis > ribosome biogenesis > small ribosomal subunit (SSU) > SSU proteome > component RPS11

Organism: Panicum hallii
Source: MapMan bin assignment (PLAZA 5.0)

Genes assigned to this bin (3):
- Pahal.1G305100
- Pahal.7G209500
- Pahal.7G289500

Identifier: 17.1.3.1.12
Parent bin: Protein biosynthesis > ribosome biogenesis > small ribosomal subunit (SSU) > SSU proteome
